A KEGG organism pathway
Organism: Vibrio japonicus (Prokaryotes > Bacteria > other Gammaproteobacteria > Vibrio)
Derived from the reference map by orthology, which does not show that the pathway is active here.

Reaction sequence 1
1) alpha-D-Galactose => alpha-D-Galactose 1-phosphate. ATP + alpha-D-Galactose <=> ADP + alpha-D-Galactose 1-phosphate (R01092, EC 2.7.1.6). Catalysed by galactokinase: galK (NP165_14800).
2) alpha-D-Galactose 1-phosphate <=> UDP-alpha-D-galactose. UDP-glucose + alpha-D-Galactose 1-phosphate <=> D-Glucose 1-phosphate + UDP-alpha-D-galactose (R00955, EC 2.7.7.12). Catalysed by UDPglucose--hexose-1-phosphate uridylyltransferase: NP165_14805.

Further reactions
- UDP-alpha-D-galactose <=> UDP-glucose. UDP-glucose <=> UDP-alpha-D-galactose (R00291, EC 5.1.3.2). Catalysed by UDP-glucose 4-epimerase: galE (NP165_13550), galE (NP165_14810).
- D-Tagatose 6-phosphate <=> D-Tagatose 1,6-bisphosphate. D-Tagatose 6-phosphate + ATP <=> D-Tagatose 1,6-bisphosphate + ADP (R03236, EC 2.7.1.11). Catalysed by 6-phosphofructokinase 1: pfkA (NP165_01155).
- D-Tagatose 6-phosphate <=> D-Tagatose 1,6-bisphosphate. CTP + D-Tagatose 6-phosphate <=> CDP + D-Tagatose 1,6-bisphosphate (R03237, EC 2.7.1.11). Catalysed by 6-phosphofructokinase 1: pfkA.
- D-Tagatose 6-phosphate <=> D-Tagatose 1,6-bisphosphate. UTP + D-Tagatose 6-phosphate <=> UDP + D-Tagatose 1,6-bisphosphate (R03238, EC 2.7.1.11). Catalysed by 6-phosphofructokinase 1: pfkA.
- D-Tagatose 6-phosphate <=> D-Tagatose 1,6-bisphosphate. ITP + D-Tagatose 6-phosphate <=> IDP + D-Tagatose 1,6-bisphosphate (R03239, EC 2.7.1.11). Catalysed by 6-phosphofructokinase 1: pfkA.
- alpha-D-Galactosyl-(1->3)-1D-myo-inositol <=> D-Galactose + myo-Inositol. alpha-D-Galactosyl-(1->3)-1D-myo-inositol + H2O <=> myo-Inositol + D-Galactose (R01194, EC 3.2.1.22). Catalysed by alpha-galactosidase: NP165_14780.
- Raffinose => Sucrose. Raffinose + H2O <=> D-Galactose + Sucrose (R01103, EC 3.2.1.22). Catalysed by alpha-galactosidase: NP165_14780.
- Sucrose => D-Glucose + D-Fructose. Sucrose + H2O <=> D-Fructose + D-Glucose (R00801, EC 3.2.1.26). Catalysed by beta-fructofuranosidase: NP165_10090.
- Raffinose => Melibiose. Raffinose + H2O <=> Melibiose + D-Fructose (R02410, EC 3.2.1.26). Catalysed by beta-fructofuranosidase: NP165_10090.
- Melibiose => D-Galactose + D-Glucose. Melibiose + H2O <=> D-Galactose + D-Glucose (R01101, EC 3.2.1.22). Catalysed by alpha-galactosidase: NP165_14780.
- Stachyose => D-Galactose + Raffinose. Stachyose + H2O <=> Raffinose + D-Galactose (R03634, EC 3.2.1.22). Catalysed by alpha-galactosidase: NP165_14780.
- Stachyose => D-Gal alpha 1->6D-Gal alpha 1->6D-Glucose. Stachyose + H2O <=> D-Gal alpha 1->6D-Gal alpha 1->6D-Glucose + D-Fructose (R03635, EC 3.2.1.26). Catalysed by beta-fructofuranosidase: NP165_10090.
- D-Gal alpha 1->6D-Gal alpha 1->6D-Glucose => Melibiose + D-Galactose. D-Gal alpha 1->6D-Gal alpha 1->6D-Glucose + H2O <=> D-Galactose + Melibiose (R05549, EC 3.2.1.22). Catalysed by alpha-galactosidase: NP165_14780.
- D-Glucose 1-phosphate <=> UDP-glucose. UTP + D-Glucose 1-phosphate <=> Diphosphate + UDP-glucose (R00289, EC 2.7.7.9). Catalysed by UTP--glucose-1-phosphate uridylyltransferase: galU (NP165_01700).
- D-Glucose 1-phosphate <=> alpha-D-Glucose 6-phosphate (R00959, EC 5.4.2.2). Catalysed by phosphoglucomutase: pgm (NP165_09300).
- 3-beta-D-Galactosyl-sn-glycerol <=> Glycerol + D-Galactose. 3-beta-D-Galactosyl-sn-glycerol + H2O <=> D-Galactose + Glycerol (R01104, EC 3.2.1.22). Catalysed by alpha-galactosidase: NP165_14780.
- Epimelibiose <=> D-Mannose + D-Galactose. Epimelibiose + H2O <=> D-Mannose + D-Galactose (R01329, EC 3.2.1.22). Catalysed by alpha-galactosidase: NP165_14780.
- Melibiitol <=> D-Sorbitol + D-Galactose. Melibiitol + H2O <=> D-Sorbitol + D-Galactose (R02926, EC 3.2.1.22). Catalysed by alpha-galactosidase: NP165_14780.

This pathway is Galactose metabolism - Vibrio japonicus.
KEGG pathway vjp00052
Class: Metabolism > Carbohydrate metabolism

Modules complete in this genome
- UDP-Gal biosynthesis, Gal => UDP-Gal (M00554)
